Organism: Amborella trichopoda

Inferred computationally, by protein orthology, from the curated rice pathway; names of forms and residue numbers follow that pathway's proteins.

Steps (the source gives no order; links and order are inferred where one step's product is used by another):

Step 1. Conversion of apigenein to luteolin
Inputs: NADPH + apigenin + O2
Outputs: H2O + luteolin + NADP+
Takes place in: cytosol
Next: step 2

Step 2. Conversion of luteolin to chrysoeriol
Inputs: luteolin + AdoMet
Outputs: Chrysoeriol + AdoHcy
Takes place in: cytosol
Where:
  AdoMet = S-adenosyl-L-methionine zwitterion
  Chrysoeriol = 4',5,7-trihydroxy-3'-methoxyflavone
  AdoHcy = S-adenosyl-L-homocysteine zwitterion
Next: step 3

Step 3. Conversion of chrysoeriol to selgin
Inputs: Chrysoeriol + O2 + NADPH
Outputs: H2O + Selgin + NADP+
Takes place in: cytosol
Catalysed by: TT7 [endoplasmic reticulum membrane], flavonoid 3'-monooxygenase activity (EC 1.14.14.82)
Where:
  Selgin = 3'-O-methyltricetin
Next: step 4

Step 4. Conversion of selgin to tricin
Inputs: Selgin + AdoMet
Outputs: Tricin + AdoHcy
Takes place in: cytosol
Catalysed by: OMT1, obsolete luteolin O-methyltransferase activity (EC 2.1.1.42)
Where:
  Tricin = 3',5'-di-O-methyltricetin

Participating genes (2): OMT1, TT7

These steps make up the pathway: Tricin biosynthesis
Plant Reactome R-ATR-9609573; GO: flavonoid biosynthetic process (GO:0009813)

Parent pathway: Secondary metabolism